Organism: Bos taurus

Inferred computationally, by protein orthology, from the curated human pathway; names of forms and residue numbers follow that pathway's proteins.

Steps, following the curated links (steps without a link are placed after those that make their inputs):

1. CCNK binds CDK12
CDK12 + CCNK → CCNK:CDK12
Takes place in: nucleoplasm
Where:
  CCNK:CDK12 = complex of CDK12, CCNK
PMID: 22012619
Followed by: step 2

2. CCNK:CDK12 binds RNA Pol II at DNA repair genes
Elongation Complex at DNA Repair Genes + CCNK:CDK12 → CCNK:CDK12:Elongation Complex at DNA Repair Genes
Takes place in: nucleoplasm
Where:
  Elongation Complex at DNA Repair Genes = complex of Elongin Complex, TFIIH, A0A3Q1LLN3, Hyperphosphorylated RNA Pol II at DNA repair genes, TCEA1, FACT complex
  Elongin Complex = complex of Ghost homologue of Elongin A, Elongin B:C complex
  Elongin B:C complex = complex of ELOC, TCEB2 (ELOB)
  TFIIH = complex of ERCC2, GTF2H4, CAK, GTF2H5, GTF2H3, GTF2H2, ERCC3, GTF2H1
  CAK = complex of CCNH, MNAT1, CDK7
  Hyperphosphorylated RNA Pol II at DNA repair genes = complex of A0A3Q1MWS0, Ghost homologue of DNA repair genes regulated by CDK12, NELF complex, Ghost homologue of Nascent mRNAs of DNA repair genes regulated by CDK12, P-TEFb complex, RNA Polymerase II holoenzyme complex (hyperphosphorylated):TFIIF complex, DSIF complex
  NELF complex = complex of NELFA, NELFCD, NELFB, NELFE
  P-TEFb complex = complex of CDK9, CCNT1,CCNT2,CCNK
  CCNT1,CCNT2,CCNK = any of CCNK, CCNT1, CCNT2
  RNA Polymerase II holoenzyme complex (hyperphosphorylated):TFIIF complex = complex of TFIIF, RNA Polymerase II holoenzyme complex (hyperphosphorylated)
  TFIIF = complex of GTF2F2, GTF2F1
  RNA Polymerase II holoenzyme complex (hyperphosphorylated) = complex of POLR2K, p-S2,S5(CTD)-POLR2A, POLR2I, POLR2E, POLR2B, POLR2G, POLR2F, POLR2D, POLR2C, POLR2L, POLR2J, POLR2H
  p-S2,S5(CTD)-POLR2A: with O-phospho-L-serine at 1843, O-phospho-L-serine at 1847, O-phospho-L-serine at 1850, O-phospho-L-serine at 1857, O-phospho-L-serine at 1861, O-phospho-L-serine at 1864, O-phospho-L-serine at 1868, O-phospho-L-serine at 1871, O-phospho-L-serine at 1875, O-phospho-L-serine at 1878, O-phospho-L-serine at 1882, O-phospho-L-serine at 1889, O-phospho-L-serine at 1892, O-phospho-L-serine at 1896, O-phospho-L-serine at 1899, O-phospho-L-serine at 1906, O-phospho-L-serine at 1910, O-phospho-L-serine at 1913, O-phospho-L-serine at 1917, O-phospho-L-serine at 1920, O-phospho-L-serine at 1924, O-phospho-L-serine at 1927, O-phospho-L-serine at 1931, O-phospho-L-serine at 1934
  DSIF complex = complex of phospho-SUPT5H, A0A3Q1N7E3
  phospho-SUPT5H: with phosphorylated residue
  FACT complex = complex of SUPT16H, SSRP1
  CCNK:CDK12:Elongation Complex at DNA Repair Genes = complex of Elongation Complex at DNA Repair Genes, CCNK:CDK12
PMID: 25712099, 25429106, 25561469, 22012619
Followed by: step 3

3. CDK12 phosphorylates RNA Pol II CTD at DNA repair genes
ATP + CCNK:CDK12:Elongation Complex at DNA Repair Genes → CCNK:CDK12:CDK12-Phosphorylated Elongation Complex at DNA repair genes + ADP
Takes place in: nucleoplasm
Catalyst: CCNK:CDK12:Elongation Complex at DNA Repair Genes, cyclin-dependent protein serine/threonine kinase activity (active unit: CCNK:CDK12) (EC 2.7.11.22)
Where:
  CCNK:CDK12:CDK12-Phosphorylated Elongation Complex at DNA repair genes = complex of CCNK:CDK12, CDK12-Phosphorylated Elongation Complex
  CDK12-Phosphorylated Elongation Complex = complex of Elongin Complex, TFIIH, A0A3Q1LLN3, CDK12-phosphorylated RNA Pol II at DNA repair genes, TCEA1, FACT complex
  CDK12-phosphorylated RNA Pol II at DNA repair genes = complex of A0A3Q1MWS0, Ghost homologue of DNA repair genes regulated by CDK12, NELF complex, Ghost homologue of Nascent mRNAs of DNA repair genes regulated by CDK12, P-TEFb complex, DSIF complex, p-3S-RNA Pol II:TFIIF
  p-3S-RNA Pol II:TFIIF = complex of TFIIF, RNA Polymerase II holoenzyme complex phosphorylated by CDK12
  RNA Polymerase II holoenzyme complex phosphorylated by CDK12 = complex of POLR2K, POLR2I, p-3S-POLR2A, POLR2E, POLR2B, POLR2G, POLR2F, POLR2D, POLR2C, POLR2L, POLR2J, POLR2H
  p-3S-POLR2A: with 3 x O-phospho-L-serine
PMID: 25429106, 24662513, 22988298, 25561469, 22012619

4. CCNK binds CDK13
CCNK + CDK13 → CCNK:CDK13
Takes place in: nucleoplasm
Where:
  CCNK:CDK13 = complex of CCNK, CDK13
PMID: 22012619

Genes (43): A0A3Q1LLN3, A0A3Q1MWS0, A0A3Q1N7E3, CCNH, CCNK, CCNT1, CCNT2, CDK12, CDK13, CDK7, CDK9, ELOB, ELOC, ERCC2, ERCC3, GTF2F1, GTF2F2, GTF2H1, GTF2H2, GTF2H3, GTF2H4, GTF2H5, MNAT1, NELFA, NELFB, NELFCD, NELFE, POLR2A, POLR2B, POLR2C, POLR2D, POLR2E, POLR2F, POLR2G, POLR2H, POLR2I, POLR2J, POLR2K, POLR2L, SSRP1, SUPT16H, SUPT5H, TCEA1

Name of the pathway: TP53 Regulates Transcription of DNA Repair Genes
Reactome R-BTA-6796648

Parent pathway: Transcriptional Regulation by TP53

PMID: 15781865, 11988847, 9063748, 25712099, 24662513, 25429106, 12771027, 11971958, 18187580, 11350971, 22988298, 12170774, 22012619, 23139867, 9858527, 20096807, 26773055, 10984493